Menaquinone biosynthesis in Pectinatus cerevisiiphilus

Class: Quinol/quinone metabolism. Proteins placed by automatic annotation (unreviewed entries).

Member: aminodeoxyfutalosine synthase (EC 2.5.1.120). Genes: mqnE (EDC37_101182, A0A4R3KFN2), mqnE (EDC37_101181, A0A4R3KG70)
  3-[(1-carboxyvinyl)-oxy]benzoate + S-adenosyl-L-methionine + H2O = 6-amino-6-deoxyfutalosine + hydrogencarbonate + L-methionine + H(+) [RHEA:33075]
Member: cyclic dehypoxanthinyl futalosine synthase (EC 1.21.98.1). Genes: mqnC (EDC37_101180, A0A4R3KFF4)
  dehypoxanthine futalosine + S-adenosyl-L-methionine = cyclic dehypoxanthinylfutalosinate + 5'-deoxyadenosine + L-methionine + H(+) [RHEA:33083]
Member: chorismate dehydratase (EC 4.2.1.151). Genes: mqnA (EDC37_101199, A0A4R3KFF6)
  chorismate = 3-[(1-carboxyvinyl)-oxy]benzoate + H2O [RHEA:40051]
